FAD biosynthesis in Gillisia mitskevichiae

Class: Cofactor biosynthesis. Proteins placed by automatic annotation (unreviewed entries).

Sub-pathway: FAD from FMN
Step 1 of 1: FAD synthase (EC 2.7.7.2); riboflavin kinase (EC 2.7.1.26). Genes: BC962_0713 (A0A495PYW7)
  FMN + ATP + H(+) = FAD + diphosphate [RHEA:17237]
  riboflavin + ATP = FMN + ADP + H(+) [RHEA:14357]
